1,4-dihydroxy-2-naphthoate biosynthesis in Glaesserella australis

Class: Quinol/quinone metabolism. Proteins placed by automatic annotation (unreviewed entries).

Sub-pathway: 1,4-dihydroxy-2-naphthoate from chorismate
Step 1 of 7: isochorismate synthase (EC 5.4.4.2). Genes: menF (C5N92_06845, A0A328BVT2)
  chorismate = isochorismate [RHEA:18985]
Step 2 of 7: 2-succinyl-5-enolpyruvyl-6-hydroxy-3-cyclohexene-1-carboxylic-acid synthase (EC 2.2.1.9). Genes: menD (C5N92_05275, A0A328BXI3)
  isochorismate + 2-oxoglutarate + H(+) = 5-enolpyruvoyl-6-hydroxy-2-succinyl-cyclohex-3-ene-1-carboxylate + CO2 [RHEA:25593]
Step 3 of 7: 2-succinyl-6-hydroxy-2,4-cyclohexadiene-1-carboxylate synthase (EC 4.2.99.20). Genes: menH (C5N92_05280, A0A328BZ26)
  5-enolpyruvoyl-6-hydroxy-2-succinyl-cyclohex-3-ene-1-carboxylate = (1R,6R)-6-hydroxy-2-succinyl-cyclohexa-2,4-diene-1-carboxylate + pyruvate [RHEA:25597]
Step 4 of 7: o-succinylbenzoate synthase (EC 4.2.1.113). Genes: menC (C5N92_01075, A0A328BZY9)
  (1R,6R)-6-hydroxy-2-succinyl-cyclohexa-2,4-diene-1-carboxylate = 2-succinylbenzoate + H2O [RHEA:10196]
Step 6 of 7: 1,4-dihydroxy-2-naphthoyl-CoA synthase (EC 4.1.3.36). Genes: menB (C5N92_02270, A0A328BZ49)
  2-succinylbenzoyl-CoA + H(+) = 1,4-dihydroxy-2-naphthoyl-CoA + H2O [RHEA:26562]
